Pathway: Peroxisome - Python bivittatus (Burmese python)
KEGG pathway pbi04146
Organism: Python bivittatus (Burmese python) (Eukaryotes > Animals > Reptiles > Squamata)
Genes are placed on KEGG's reference pathway by orthology. The organism may not use every step.
Class: Cellular Processes > Transport and catabolism

Peroxisomes are essential organelles that play a key role in redox signalling and lipid homeostasis. They contribute to many crucial metabolic processes such as fatty acid oxidation, biosynthesis of ether lipids and free radical detoxification. The biogenesis of peroxisomes starts with the early peroxins PEX3, PEX16 and PEX19 and proceeds via several steps. The import of membrane proteins into peroxisomes needs PEX19 for recognition, targeting and insertion via docking at PEX3. Matrix proteins in the cytosol are recognized by peroxisomal targeting signals (PTS) and transported to the docking complex at the peroxisomal membrane. Peroxisomes' deficiencies lead to severe and often fatal inherited peroxisomal disorders (PD). PDs are usually classified in two groups. The first group is disorders of peroxisome biogenesis which include Zellweger syndrome, and the second group is single peroxisomal enzyme deficiencies.

## Interactions and regulation (reference wiring, genes placed by orthology)
- Key: -> activation, -| inhibition, => induced expression, =| repressed expression, --- binding, -+- dissociation, ..> indirect effect, -/- lost interaction, ... state change.
- PEX1 is linked to PEX6 (relation type not given)
- PEX6 is linked to PEX26 (relation type not given)
- PEX7 is linked to PEX5L/PEX5 (relation type not given)
- PEX5L/PEX5 is linked to PEX14 (relation type not given)
- PEX13 is linked to PEX14 (relation type not given)

## Genes
- IDH1 (103055873): isocitrate dehydrogenase [NADP] cytoplasmic [K00031; EC 1.1.1.42]
- IDH2 (103056558): isocitrate dehydrogenase [NADP], mitochondrial [K00031; EC 1.1.1.42]
- XDH (103056546): xanthine dehydrogenase/oxidase [K00106; EC 1.17.1.4, 1.17.3.2]
- ACOX1 (103048183): peroxisomal acyl-coenzyme A oxidase 1-like isoform X2 [K00232; EC 1.3.3.6]
- ACOX3 (103053067): peroxisomal acyl-coenzyme A oxidase 3 isoform X1 [K00232; EC 1.3.3.6]
- DDO (103067246): D-aspartate oxidase [K00272; EC 1.4.3.1]
- DAO (103066152): D-amino-acid oxidase [K00273; EC 1.4.3.3]
- PIPOX (103061229): peroxisomal sarcosine oxidase [K00306; EC 1.5.3.1, 1.5.3.7]
- PAOX (103061034): peroxisomal N(1)-acetyl-spermine/spermidine oxidase [K00308; EC 1.5.3.13]
- PHYH (103068159): phytanoyl-CoA dioxygenase, peroxisomal [K00477; EC 1.14.11.18]
- CRAT (103063632): carnitine O-acetyltransferase [K00624; EC 2.3.1.7]
- GNPAT (103063911): dihydroxyacetone phosphate acyltransferase [K00649; EC 2.3.1.42]
- BAAT (103065567): bile acid-CoA:amino acid N-acyltransferase isoform X1 [K00659; EC 2.3.1.65, 3.1.2.27, 3.1.2.2]
- AGPS (103048687): alkyldihydroxyacetonephosphate synthase, peroxisomal [K00803; EC 2.5.1.26]
- AGXT (103062103): serine--pyruvate aminotransferase [K00830; EC 2.6.1.44, 2.6.1.45, 2.6.1.51]
- MVK (103058488): mevalonate kinase [K00869; EC 2.7.1.36]
- MLYCD (103061120): malonyl-CoA decarboxylase, mitochondrial [K01578; EC 4.1.1.9]
- HMGCLL1 (103056557): 3-hydroxymethyl-3-methylglutaryl-CoA lyase, cytoplasmic [K01640; EC 4.1.3.4]
- HMGCL (103067464): hydroxymethylglutaryl-CoA lyase, mitochondrial isoform X2 [K01640; EC 4.1.3.4]
- AMACR (103056250): alpha-methylacyl-CoA racemase [K01796; EC 5.1.99.4]
- ACSL1 (103049135): long-chain-fatty-acid--CoA ligase 1 isoform X1 [K01897; EC 6.2.1.3]
- ACSL4 (103052537): long-chain-fatty-acid--CoA ligase 4 isoform X3 [K01897; EC 6.2.1.3]
- ACSL3 (103060371): long-chain-fatty-acid--CoA ligase 3 [K01897; EC 6.2.1.3]
- ACSL6 (103062597): long-chain-fatty-acid--CoA ligase 6 [K01897; EC 6.2.1.3]
- NUDT12 (103056154): peroxisomal NADH pyrophosphatase NUDT12 [K03426; EC 3.6.1.22]
- NUDT13 (103060774): nucleoside diphosphate-linked moiety X motif 13 [K03426; EC 3.6.1.22]
- CAT (103057225): catalase [K03781; EC 1.11.1.6]
- SOD2 (103056904): superoxide dismutase [Mn], mitochondrial isoform X2 [K04564; EC 1.15.1.1]
- SOD1 (103062286): superoxide dismutase [Cu-Zn] [K04565; EC 1.15.1.1]
- ABCD1 (103059144): ATP-binding cassette sub-family D member 1 [K05675; EC 7.6.2.4]
- ABCD2 (103053650): ATP-binding cassette sub-family D member 2 [K05676; EC 7.6.2.4]
- ABCD3 (103051898): ATP-binding cassette sub-family D member 3 [K05677; EC 7.6.2.4]
- ABCD4 (103053307): ATP-binding cassette sub-family D member 4 isoform X1 [K05678; EC 7.6.2.8]
- CROT (103065388): peroxisomal carnitine O-octanoyltransferase [K05940; EC 2.3.1.137]
- PEX2 (103067062): peroxisome biogenesis factor 2 [K06664; EC 2.3.2.27, 2.3.2.36]
- ACAA1 (103056268): 3-ketoacyl-CoA thiolase A, peroxisomal-like [K07513; EC 2.3.1.16]
- EHHADH (103052873): peroxisomal bifunctional enzyme isoform X1 [K07514; EC 4.2.1.17, 1.1.1.35, 5.3.3.8]
- PECR (103050184): peroxisomal trans-2-enoyl-CoA reductase [K07753; EC 1.3.1.38]
- EPHX2 (103065207): bifunctional epoxide hydrolase 2-like [K08726; EC 3.3.2.10, 3.1.3.76]
- SLC27A2 (103065798): very long-chain acyl-CoA synthetase [K08746; EC 6.2.1.-, 6.2.1.3]
- 103067344: very long-chain acyl-CoA synthetase-like [K08746; EC 6.2.1.-, 6.2.1.3]
- 103067724: very long-chain acyl-CoA synthetase-like [K08746; EC 6.2.1.-, 6.2.1.3]
- SCP2 (103053379): non-specific lipid-transfer protein [K08764; EC 2.3.1.176]
- ACOX2 (103062545): peroxisomal acyl-coenzyme A oxidase 2 [K10214; EC 1.17.99.3]
- 103056418: dehydrogenase/reductase SDR family member 4-like [K11147; EC 1.1.-.-]
- PRDX5 (103066144): peroxiredoxin-5, mitochondrial [K11187; EC 1.11.1.24]
- HAO1 (103064102): hydroxyacid oxidase 1 isoform X1 [K11517; EC 1.1.3.15]
- HAO2 (103067196): hydroxyacid oxidase 2 [K11517; EC 1.1.3.15]
- ACOT8 (103055025): acyl-coenzyme A thioesterase 8 [K11992; EC 3.1.2.27]
- HACL1 (103048759): 2-hydroxyacyl-CoA lyase 1 isoform X1 [K12261; EC 4.1.2.63]
- HSD17B4 (103063870): peroxisomal multifunctional enzyme type 2 [K12405; EC 1.1.1.-, 4.2.1.107, 4.2.1.119]
- ECH1 (103053242): delta(3,5)-Delta(2,4)-dienoyl-CoA isomerase, mitochondrial [K12663; EC 5.3.3.21]
- DECR2 (103053628): peroxisomal 2,4-dienoyl-CoA reductase isoform X1 [K13237; EC 1.3.1.124]
- ECI2 (103068019): enoyl-CoA delta isomerase 2, mitochondrial [K13239; EC 5.3.3.8]
- NOS2 (103051066): nitric oxide synthase, inducible [K13241; EC 1.14.13.39]
- PMVK (103061857): phosphomevalonate kinase [K13273; EC 2.7.4.2]
- PRDX1 (103060922): peroxiredoxin-1 [K13279; EC 1.11.1.24]
- GSTK1 (103055353): glutathione S-transferase kappa 1 [K13299; EC 2.5.1.18]
- PEX16 (103055454): peroxin-16 [K13335]
- PEX3 (103055030): peroxin-3 [K13336]
- PEX19 (103064573): peroxin-19 [K13337]
- PEX1 (103062750): peroxin-1 [K13338; EC 3.6.4.-]
- PEX6 (103048680): peroxin-6 [K13339; EC 3.6.4.-]
- PEX26 (103049157): peroxin-26 [K13340]
- PEX7 (103051769): peroxin-7 [K13341]
- PEX5L (103050916): peroxin-5 [K13342]
- PEX5 (103063853): peroxin-5 [K13342]
- PEX14 (103054621): peroxin-14 [K13343]
- PEX13 (103060771): peroxin-13 [K13344]
- PEX12 (103049504): peroxisome assembly protein 12 [K13345]
- PEX10 (103057726): peroxisome biogenesis factor 10 [K13346; EC 2.3.2.27]
- PXMP2 (103050001): peroxisomal membrane protein 2 [K13347]
- MPV17L2 (103057996): protein Mpv17 [K13348]
- MPV17 (103060925): protein Mpv17 [K13348]
- MPV17L (103054630): Mpv17-like protein [K13349]
- PXMP4 (103052770): peroxisomal membrane protein 4 [K13350]
- PEX11A (103064706): peroxin-11A [K13351]
- PEX11B (103053742): peroxin-11B [K13352]
- PEX11G (103065602): peroxin-11C [K13353]
- SLC25A17 (103066153): solute carrier family 25 (peroxisomal adenine nucleotide transporter), member 17 [K13354]
- FAR1 (103063444): fatty acyl-CoA reductase 1 isoform X1 [K13356; EC 1.2.1.84]
- NUDT7 (103065459): peroxisomal coenzyme A diphosphatase NUDT7 isoform X3 [K17879; EC 3.6.1.77]
